Cobalamin transport and metabolism - Megamonas funiformis
KEGG pathway mfun04980
Organism: Megamonas funiformis (Prokaryotes > Bacteria > other Bacillota > Megamonas)
The steps and any description are KEGG's general ones. This genome's genes are matched to them by orthology.
Class: Organismal Systems > Digestive system

[Interactions and regulation (reference wiring, genes placed by orthology)]
GXM21_03640 [MMAB] activates Cob(II)alamin by binding.
Cobamide coenzyme activates scpA/GXM21_04390 [MUT].
Cobamide coenzyme binds meaB.
meaB binds scpA/GXM21_04390 [MUT].

[Genes]
GXM21_03640: cob(I)yrinic acid a,c-diamide adenosyltransferase [K00798; EC 2.5.1.17]
meaB (GXM21_04400): methylmalonyl Co-A mutase-associated GTPase MeaB [K07588; EC 3.6.5.-]
meaB (GXM21_09820): methylmalonyl Co-A mutase-associated GTPase MeaB [K07588; EC 3.6.5.-]
GXM21_04390: methylmalonyl-CoA mutase [K01847; EC 5.4.99.2]
scpA (GXM21_04395): methylmalonyl-CoA mutase [K01847; EC 5.4.99.2]
GXM21_12395: dihydropteroate synthase [K00548; EC 2.1.1.13]
